Cucsa.162360 targets
Cucumis sativus, PlantRegMap

Method: promoter scan with the factor's binding motif, no further support

Genes with the motif in their promoter (559):
Cucsa.016390, Cucsa.142880, Cucsa.112930, Cucsa.119930, Cucsa.248460, Cucsa.385390, Cucsa.048530, Cucsa.360150, Cucsa.011070, Cucsa.157120, Cucsa.202000, Cucsa.125490, Cucsa.175280, Cucsa.146940, Cucsa.121960, Cucsa.176050, Cucsa.308650, Cucsa.271120, Cucsa.120180, Cucsa.253990, Cucsa.238300, Cucsa.358950, Cucsa.271480, Cucsa.254960, Cucsa.140740,
Cucsa.334280, Cucsa.308640, Cucsa.161760, Cucsa.176240, Cucsa.398110, Cucsa.034810, Cucsa.253470, Cucsa.241900, Cucsa.307530, Cucsa.011840, Cucsa.342040, Cucsa.200420, Cucsa.197210, Cucsa.285590, Cucsa.232240, Cucsa.258280, Cucsa.178500, Cucsa.061580, Cucsa.257720, Cucsa.065390, Cucsa.133100, Cucsa.013430, Cucsa.353260, Cucsa.244600, Cucsa.102820,
Cucsa.045160, Cucsa.281150, Cucsa.012000, Cucsa.254750, Cucsa.160190, Cucsa.119260, Cucsa.284990, Cucsa.348960, Cucsa.123670, Cucsa.157400, Cucsa.041850, Cucsa.378730, Cucsa.349160, Cucsa.219730, Cucsa.283770, Cucsa.046980, Cucsa.035660, Cucsa.357510, Cucsa.177170, Cucsa.109660, Cucsa.136470, Cucsa.180530, Cucsa.274760, Cucsa.135730, Cucsa.286450,
Cucsa.282070, Cucsa.370590, Cucsa.339350, Cucsa.160430, Cucsa.378870, Cucsa.252590, Cucsa.103420, Cucsa.106520, Cucsa.103350, Cucsa.179000, Cucsa.361130, Cucsa.203600, Cucsa.095460, Cucsa.363400, Cucsa.377860, Cucsa.364740, Cucsa.104510, Cucsa.258940, Cucsa.177390, Cucsa.299780, Cucsa.046330, Cucsa.104770, Cucsa.259580, Cucsa.103060, Cucsa.163610,
Cucsa.272210, Cucsa.077040, Cucsa.161580, Cucsa.385630, Cucsa.105780, Cucsa.240940, Cucsa.078210, Cucsa.065940, Cucsa.113720, Cucsa.130480, Cucsa.375480, Cucsa.332320, Cucsa.265870, Cucsa.129060, Cucsa.322520, Cucsa.299770, Cucsa.100220, Cucsa.128410, Cucsa.069790, Cucsa.105860, Cucsa.245330, Cucsa.135670, Cucsa.067250, Cucsa.283640, Cucsa.258660,
Cucsa.146990, Cucsa.047800, Cucsa.177450, Cucsa.065880, Cucsa.321980, Cucsa.165210, Cucsa.045790, Cucsa.280260, Cucsa.176150, Cucsa.160200, Cucsa.360330, Cucsa.160740, Cucsa.271940, Cucsa.119350, Cucsa.299680, Cucsa.116810, Cucsa.149580, Cucsa.197630, Cucsa.350820, Cucsa.377870, Cucsa.304690, Cucsa.106980, Cucsa.124030, Cucsa.282660, Cucsa.046110,
Cucsa.150080, Cucsa.108010, Cucsa.096800, Cucsa.101690, Cucsa.136760, Cucsa.308370, Cucsa.340290, Cucsa.232350, Cucsa.280290, Cucsa.109930, Cucsa.119890, Cucsa.041980, Cucsa.386000, Cucsa.249290, Cucsa.138830, Cucsa.394050, Cucsa.047030, Cucsa.016460, Cucsa.173440, Cucsa.188640, Cucsa.212550, Cucsa.316080, Cucsa.133690, Cucsa.056000, Cucsa.205370,
Cucsa.394710, Cucsa.120270, Cucsa.389230, Cucsa.178540, Cucsa.313830, Cucsa.077890, Cucsa.240950, Cucsa.166750, Cucsa.141710, Cucsa.349920, Cucsa.074580, Cucsa.352790, Cucsa.265820, Cucsa.322310, Cucsa.309470, Cucsa.170070, Cucsa.308670, Cucsa.335470, Cucsa.214060, Cucsa.359540, Cucsa.352610, Cucsa.144360, Cucsa.233810, Cucsa.188190, Cucsa.286380,
Cucsa.094060, Cucsa.256180, Cucsa.086130, Cucsa.178130, Cucsa.356830, Cucsa.065330, Cucsa.058180, Cucsa.320460, Cucsa.132270, Cucsa.296080, Cucsa.096990, Cucsa.258410, Cucsa.174410, Cucsa.252430, Cucsa.073160, Cucsa.103670, Cucsa.304030, Cucsa.363360, Cucsa.359650, Cucsa.307260, Cucsa.130360, Cucsa.197750, Cucsa.254100, Cucsa.164800, Cucsa.035240,
Cucsa.311260, Cucsa.213200, Cucsa.176110, Cucsa.114360, Cucsa.103550, Cucsa.320100, Cucsa.257730, Cucsa.184670, Cucsa.158760, Cucsa.054070, Cucsa.245740, Cucsa.137060, Cucsa.234090, Cucsa.069350, Cucsa.254130, Cucsa.258140, Cucsa.041880, Cucsa.256350, Cucsa.218760, Cucsa.307370, Cucsa.273800, Cucsa.140430, Cucsa.360580, Cucsa.135850, Cucsa.316590,
Cucsa.143260, Cucsa.265960, Cucsa.156890, Cucsa.265640, Cucsa.045880, Cucsa.360280, Cucsa.395040, Cucsa.146580, Cucsa.048850, Cucsa.166140, Cucsa.055990, Cucsa.312370, Cucsa.011170, Cucsa.043800, Cucsa.231810, Cucsa.308820, Cucsa.045730, Cucsa.341490, Cucsa.366970, Cucsa.276050, Cucsa.134690, Cucsa.357430, Cucsa.186810, Cucsa.310410, Cucsa.307180,
Cucsa.150070, Cucsa.238100, Cucsa.241910, Cucsa.112650, Cucsa.097540, Cucsa.169910, Cucsa.205140, Cucsa.374660, Cucsa.065540, Cucsa.226470, Cucsa.350770, Cucsa.054640, Cucsa.132900, Cucsa.397710, Cucsa.280770, Cucsa.196840, Cucsa.158940, Cucsa.027630, Cucsa.113170, Cucsa.142300, Cucsa.306740, Cucsa.365770, Cucsa.103240, Cucsa.255330, Cucsa.271070,
Cucsa.271530, Cucsa.356390, Cucsa.339700, Cucsa.094730, Cucsa.012150, Cucsa.111620, Cucsa.052660, Cucsa.200440, Cucsa.165020, Cucsa.349260, Cucsa.218820, Cucsa.285860, Cucsa.095680, Cucsa.198530, Cucsa.322090, Cucsa.352200, Cucsa.049840, Cucsa.353250, Cucsa.308890, Cucsa.178840, Cucsa.109240, Cucsa.095640, Cucsa.332730, Cucsa.349860, Cucsa.130200,
Cucsa.084900, Cucsa.379610, Cucsa.086670, Cucsa.124270, Cucsa.278230, Cucsa.207400, Cucsa.304200, Cucsa.307080, Cucsa.178110, Cucsa.142690, Cucsa.258240, Cucsa.381340, Cucsa.135910, Cucsa.112880, Cucsa.110030, Cucsa.205400, Cucsa.311200, Cucsa.364220, Cucsa.395030, Cucsa.200380, Cucsa.232630, Cucsa.195620, Cucsa.271220, Cucsa.202520, Cucsa.381760,
Cucsa.144330, Cucsa.167520, Cucsa.056090, Cucsa.116320, Cucsa.165870, Cucsa.034680, Cucsa.337360, Cucsa.183440, Cucsa.197730, Cucsa.271090, Cucsa.151230, Cucsa.283220, Cucsa.213310, Cucsa.177220, Cucsa.303760, Cucsa.265660, Cucsa.161850, Cucsa.124120, Cucsa.254080, Cucsa.286440, Cucsa.363290, Cucsa.065690, Cucsa.126660, Cucsa.196660, Cucsa.158720,
Cucsa.395960, Cucsa.258630, Cucsa.183080, Cucsa.059730, Cucsa.065780, Cucsa.131990, Cucsa.158000, Cucsa.281040, Cucsa.046050, Cucsa.140340, Cucsa.105900, Cucsa.249620, Cucsa.158690, Cucsa.257640, Cucsa.271140, Cucsa.196410, Cucsa.095160, Cucsa.363920, Cucsa.094140, Cucsa.365750, Cucsa.348950, Cucsa.299730, Cucsa.136780, Cucsa.122650, Cucsa.378990,
Cucsa.060540, Cucsa.140570, Cucsa.241210, Cucsa.046410, Cucsa.232590, Cucsa.284330, Cucsa.084480, Cucsa.379680, Cucsa.345830, Cucsa.218660, Cucsa.106990, Cucsa.093780, Cucsa.079590, Cucsa.239740, Cucsa.308870, Cucsa.087720, Cucsa.242800, Cucsa.310430, Cucsa.288740, Cucsa.360130, Cucsa.219820, Cucsa.202470, Cucsa.016580, Cucsa.166030, Cucsa.048910,
Cucsa.378550, Cucsa.380650, Cucsa.307760, Cucsa.242730, Cucsa.250350, Cucsa.219470, Cucsa.154530, Cucsa.349800, Cucsa.109580, Cucsa.160600, Cucsa.118650, Cucsa.012950, Cucsa.254070, Cucsa.075890, Cucsa.152140, Cucsa.116570, Cucsa.065710, Cucsa.096090, Cucsa.183280, Cucsa.365960, Cucsa.374350, Cucsa.056070, Cucsa.153350, Cucsa.235800, Cucsa.198540,
Cucsa.131910, Cucsa.181030, Cucsa.388660, Cucsa.156310, Cucsa.334780, Cucsa.059750, Cucsa.046460, Cucsa.281910, Cucsa.167070, Cucsa.277350, Cucsa.239620, Cucsa.172880, Cucsa.391650, Cucsa.130350, Cucsa.098130, Cucsa.241180, Cucsa.388220, Cucsa.386720, Cucsa.125330, Cucsa.282050, Cucsa.248840, Cucsa.254060, Cucsa.311620, Cucsa.257760, Cucsa.142480,
Cucsa.356030, Cucsa.044750, Cucsa.124670, Cucsa.097180, Cucsa.133240, Cucsa.306970, Cucsa.244220, Cucsa.101150, Cucsa.040680, Cucsa.113470, Cucsa.334190, Cucsa.026610, Cucsa.252920, Cucsa.072900, Cucsa.271850, Cucsa.337760, Cucsa.094030, Cucsa.242810, Cucsa.061590, Cucsa.308380, Cucsa.007390, Cucsa.175740, Cucsa.054110, Cucsa.326230, Cucsa.089630,
Cucsa.283390, Cucsa.075330, Cucsa.149660, Cucsa.266040, Cucsa.077260, Cucsa.046520, Cucsa.310860, Cucsa.097850, Cucsa.303940, Cucsa.250510, Cucsa.271310, Cucsa.395950, Cucsa.091170, Cucsa.385180, Cucsa.116590, Cucsa.084230, Cucsa.116360, Cucsa.272050, Cucsa.122330, Cucsa.199120, Cucsa.321280, Cucsa.066540, Cucsa.051190, Cucsa.111160, Cucsa.362380,
Cucsa.072610, Cucsa.177320, Cucsa.339220, Cucsa.184860, Cucsa.101080, Cucsa.267130, Cucsa.254640, Cucsa.181910, Cucsa.151960, Cucsa.103110, Cucsa.258120, Cucsa.370350, Cucsa.127390, Cucsa.176320, Cucsa.398210, Cucsa.053970, Cucsa.278970, Cucsa.185030, Cucsa.342440, Cucsa.386700, Cucsa.051050, Cucsa.135860, Cucsa.307170, Cucsa.121920, Cucsa.360380,
Cucsa.177010, Cucsa.137330, Cucsa.212650, Cucsa.086960, Cucsa.255820, Cucsa.048130, Cucsa.134710, Cucsa.072810, Cucsa.308660
